Pathway: Phagosome - Larimichthys crocea (large yellow croaker)
KEGG pathway lco04145
Organism: Larimichthys crocea (large yellow croaker) (Eukaryotes > Animals > Fishes > other Teleostei)
Derived from the reference map by orthology, which does not show that the pathway is active here.
Class: Cellular Processes > Transport and catabolism

[Interactions and regulation (reference wiring, genes placed by orthology)]
* The complex of eea1 + rab5aa group (rab5aa, rab5ab, rab5b, rab5c, 104924139 [RAB5C]) binds pik3c3.
* The complex of dync1h1 group (dync1h1, dync1i1a, dync1i2a, dync1li1, dync1li2, 104920114 [DYNC2H], 104933936 [DYNC1I]) + 104933016 [RAB7A]/104933106 [RAB7A]/si:dkey-13a21.4 + rilp binds the complex of tuba5 group (tuba5, 104928597 [TUBA], 104928608 [TUBA], 104928615 [TUBA], 104929096 [TUBA], 104931313 [TUBA], 104934610 [TUBA], 104934618 [TUBA], 104937214 [TUBA], 104937218 [TUBA], 109138324 [TUBA]) + tubb4bl group (tubb4bl, tubb5, tubb2b, tubb6, tubb1, 104929038 [TUBB], 104929325 [TUBB], 104935199 [TUBB], 104937097 [TUBB]).
* tuba5 group binds tubb4bl group.

[Genes]
* pik3c3 (104932921): phosphatidylinositol 3-kinase catalytic subunit type 3 isoform X1 [K00914; EC 2.7.1.137]
* pikfyve (104932524): 1-phosphatidylinositol 3-phosphate 5-kinase isoform X6 [K00921; EC 2.7.1.150]
* pik3cb (104919391): phosphatidylinositol 4,5-bisphosphate 3-kinase catalytic subunit beta isoform [K00922; EC 2.7.1.153]
* 104921281: phosphatidylinositol 4,5-bisphosphate 3-kinase catalytic subunit alpha isoform [K00922; EC 2.7.1.153]
* pik3cd (104927097): phosphatidylinositol 4,5-bisphosphate 3-kinase catalytic subunit delta isoform isoform X1 [K00922; EC 2.7.1.153]
* 104933269: phosphatidylinositol 4,5-bisphosphate 3-kinase catalytic subunit alpha isoform [K00922; EC 2.7.1.153]
* zgc:158659 (104934900): phosphatidylinositol 4,5-bisphosphate 3-kinase catalytic subunit alpha isoform [K00922; EC 2.7.1.153]
* alp3 (104920888): alkaline phosphatase isoform X1 [K01077; EC 3.1.3.1]
* alpl (104922727): alkaline phosphatase, tissue-nonspecific isozyme [K01077; EC 3.1.3.1]
* alpi.1 (104939950): alkaline phosphatase [K01077; EC 3.1.3.1]
* 104939951: intestinal-type alkaline phosphatase-like [K01077; EC 3.1.3.1]
* ctsba (104920146): cathepsin B [K01363; EC 3.4.22.1]
* ctsbb (104921977): cathepsin B [K01363; EC 3.4.22.1]
* cts12 (104919158): cathepsin L1 [K01365; EC 3.4.22.15]
* ctsla (104932682): cathepsin L1 [K01365; EC 3.4.22.15]
* ctsl.1 (104940408): cathepsin L1 [K01365; EC 3.4.22.15]
* ctss2.1 (104923937): cathepsin S [K01368; EC 3.4.22.27]
* 104931628: cathepsin S [K01368; EC 3.4.22.27]
* 104931629: cathepsin L1 [K01368; EC 3.4.22.27]
* ctsk (104923938): cathepsin K [K01371; EC 3.4.22.38]
* napsa (104924100): cathepsin D [K01379; EC 3.4.23.5]
* ctsd (109142810): cathepsin D [K01379; EC 3.4.23.5]
* mmp9 (104926671): matrix metalloproteinase-9 [K01403; EC 3.4.24.35]
* dnm3a (104919135): dynamin-3 isoform X1 [K01528; EC 3.6.5.5]
* dnm1a (104925181): dynamin-1 isoform X1 [K01528; EC 3.6.5.5]
* dnm3b (104927414): dynamin-3-like [K01528; EC 3.6.5.5]
* 104934749: dynamin-1-like [K01528; EC 3.6.5.5]
* atp6v1h (104917738): V-type proton ATPase subunit H isoform X1 [K02144]
* atp6v1ab (109141826): V-type proton ATPase catalytic subunit A [K02145; EC 7.1.2.2]
* atp6v1b2a (104929394): V-type proton ATPase subunit B, brain isoform [K02147]
* atp6v1b2b (104935770): LOW QUALITY PROTEIN: V-type proton ATPase subunit B, brain isoform [K02147]
* atp6v1c2 (104926070): V-type proton ATPase subunit C 1-B [K02148]
* atp6v1c1 (104931583): V-type proton ATPase subunit C 1 [K02148]
* atp6v1c1b (104937165): V-type proton ATPase subunit C 1-A [K02148]
* atp6v1d (104924929): V-type proton ATPase subunit D [K02149]
* atp6v1e1a (104940272): V-type proton ATPase subunit E 1 isoform X1 [K02150]
* atp6v1e1b (109141503): V-type proton ATPase subunit E 1 [K02150]
* atp6v1f (104938441): V-type proton ATPase subunit F [K02151]
* atp6v1g1 (104937366): V-type proton ATPase subunit G 1-like [K02152]
* atp6v0e1 (104924228): V-type H+-transporting ATPase subunit e [K02153]
* atp6v0e2 (104930029): V-type H+-transporting ATPase subunit e [K02153]
* atp6v0a2b (104920327): V-type proton ATPase 116 kDa subunit a [K02154]
* atp6v0a2a (104923825): V-type proton ATPase 116 kDa subunit a isoform X1 [K02154]
* atp6v0a1a (104925936): V-type proton ATPase 116 kDa subunit a isoform X1 [K02154]
* atp6v0a1b (104929532): V-type proton ATPase 116 kDa subunit a isoform X1 [K02154]
* 104933261: V-type proton ATPase 116 kDa subunit a [K02154]
* 104929507: V-type proton ATPase 16 kDa proteolipid subunit [K02155]
* pik3r2 (104921004): phosphatidylinositol 3-kinase regulatory subunit gamma isoform X1 [K02649]
* 104928409: phosphatidylinositol 3-kinase regulatory subunit gamma isoform X1 [K02649]
* pik3r1 (104930938): phosphatidylinositol 3-kinase regulatory subunit alpha isoform X2 [K02649]
* pik3r3b (104934458): phosphatidylinositol 3-kinase regulatory subunit gamma isoform X3 [K02649]
* 104935068: phosphatidylinositol 3-kinase regulatory subunit gamma [K02649]
* 104935222: phosphatidylinositol 3-kinase regulatory subunit alpha isoform X1 [K02649]
* atp6v0b (104917722): V-type H+-transporting ATPase 21kDa proteolipid subunit [K03661]
* 104923868: V-type H+-transporting ATPase S1 subunit [K03662]
* atp6ap1a (104933586): V-type H+-transporting ATPase S1 subunit [K03662]
* 104939795: complement C3 [K03990]
* rac1 (104918062): ras-related C3 botulinum toxin substrate 1 [K04392]
* rac1b (104918805): ras-related C3 botulinum toxin substrate 1 [K04392]
* 104925200: dynactin subunit 1 isoform X1 [K04648]
* dctn1b (104932475): dynactin subunit 1 isoform X1 [K04648]
* comp (104920415): thrombospondin-4 [K04659]
* thbs4a (104921293): thrombospondin-4-B [K04659]
* thbs4b (104922466): thrombospondin-4-B-like [K04659]
* 104934561: thrombospondin-2 [K04659]
* thbs3a (104937267): thrombospondin-3a [K04659]
* thbs2a (104940043): thrombospondin-2 isoform X1 [K04659]
* cftr (104925520): cystic fibrosis transmembrane conductance regulator [K05031; EC 5.6.1.6]
* tap1 (104928642): antigen peptide transporter 1 [K05653; EC 7.4.2.14]
* tap2t (104928977): antigen peptide transporter 2 [K05654; EC 7.4.2.14]
* tap2a (104933388): antigen peptide transporter 2 [K05654; EC 7.4.2.14]
* actb1 (104921174): actin, cytoplasmic 2 [K05692]
* actb2 (104932075): actin, cytoplasmic 1 [K05692]
* 104939525: actin, cytoplasmic [K05692]
* itgb1a (104924090): integrin beta-1 isoform X1 [K05719]
* 104934052: integrin beta-1 [K05719]
* syk (104935660): tyrosine-protein kinase SYK isoform X1 [K05855; EC 2.7.10.2]
* cd36 (104925323): platelet glycoprotein 4 [K06259]
* 109138259: integrin alpha-M-like isoform X1 [K06461]
* itgb2 (104938242): integrin beta-2 [K06464]
* 109140376: low affinity immunoglobulin gamma Fc region receptor II-a-like isoform X1 [K06472]
* itga2.2 (104922975): integrin alpha-2 [K06481]
* itga5 (104919896): integrin alpha-5 [K06484]
* 104933214: integrin alpha-5 [K06484]
* itgav (104935588): integrin alpha-V [K06487]
* itgb3a (104926218): integrin beta-3 [K06493]
* itgb3 (104930968): integrin beta-3 [K06493]
* 104935520: CD63 antigen [K06497]
* cd63 (109141882): CD63 antigen [K06497]
* lamp1a (104919994): lysosome-associated membrane glycoprotein 1 [K06528]
* lamp1b (104932090): lysosome-associated membrane glycoprotein 1 [K06528]
* pla2r1 (104918268): secretory phospholipase A2 receptor [K06560]
* 104926167: macrophage mannose receptor 1 [K06560]
* 104926484: macrophage mannose receptor 1-like isoform X1 [K06560]
* mrc2 (104926528): C-type mannose receptor 2 [K06560]
* mrc1a (104929561): macrophage mannose receptor 1 [K06560]
* 109140204: macrophage mannose receptor 1 [K06560]
* 109140214: macrophage mannose receptor 1 isoform X1 [K06560]
* 104932986: CD209 antigen-like protein C isoform X1 [K06563]
* 109138247: CD209 antigen-like protein C [K06563]
* itgb5 (104926275): integrin beta-5 [K06588]
* 104924415: major histocompatibility complex class I-related gene protein [K06751]
* 104931058: major histocompatibility complex class I-related gene protein [K06751]
* 104933397: major histocompatibility complex class I-related gene protein isoform X1 [K06751]
* 109140329: HLA class I histocompatibility antigen, B-53 alpha chain [K06751]
* 109141242: major histocompatibility complex class I-related gene protein-like isoform X1 [K06751]
* 109141243: major histocompatibility complex class I-related gene protein-like [K06751]
* 109141246: major histocompatibility complex class I-related gene protein-like [K06751]
* 109141249: major histocompatibility complex class I-related gene protein [K06751]
* 104923043: class II histocompatibility antigen, B-L beta chain [K06752]
* 104923044: DLA class II histocompatibility antigen, DR-1 beta chain-like [K06752]
* 104923045: H-2 class II histocompatibility antigen, A-U alpha chain [K06752]
* 104923075: RLA class II histocompatibility antigen, DP alpha-1 chain-like [K06752]
* 104933696: rano class II histocompatibility antigen, A beta chain isoform X1 [K06752]
* 104935147: H-2 class II histocompatibility antigen, I-E alpha chain-like isoform X1 [K06752]
* sec61g (104922587): protein transport protein Sec61 subunit gamma [K07342]
* tuba5 (104919932): tubulin alpha-8 chain [K07374]
* 104928597: tubulin alpha chain [K07374]
* 104928608: tubulin alpha chain [K07374]
* 104928615: tubulin alpha chain [K07374]
* 104929096: tubulin alpha chain [K07374]
* 104931313: tubulin alpha-1C chain [K07374]
* 104934610: LOW QUALITY PROTEIN: tubulin alpha-3 chain [K07374]
* 104934618: tubulin alpha-1D chain [K07374]
* 104937214: tubulin alpha-1B chain isoform X3 [K07374]
* 104937218: tubulin alpha chain isoform X1 [K07374]
* 109138324: tubulin alpha-1C chain [K07374]
* tubb4bl (104918600): tubulin beta-4B chain [K07375]
* tubb5 (104922243): tubulin beta chain [K07375]
* tubb2b (104923784): tubulin beta-1 chain [K07375]
* 104929038: tubulin beta chain [K07375]
* 104929325: tubulin beta chain isoform X1 [K07375]
* 104935199: tubulin beta-4B chain [K07375]
* 104937097: tubulin beta-4B chain [K07375]
* tubb6 (104938425): tubulin beta-5 chain isoform X2 [K07375]
* tubb1 (109140809): tubulin beta chain-like [K07375]
* rac2 (104925434): ras-related C3 botulinum toxin substrate 2 (rho family, small GTP binding protein Rac2) [K07860]
* rab27a (104930377): ras-related protein Rab-27A [K07885]
* 104919002: ras-related protein Rab-27B [K07886]
* rab27b (104935727): ras-related protein Rab-27B [K07886]
* rab5aa (104923118): ras-related protein Rab-5A [K07887]
* rab5ab (104931780): ras-related protein Rab-5A [K07887]
* rab5b (104938166): ras-related protein Rab-5B [K07888]
* 104924139: ras-related protein Rab-5C-like [K07889]
* rab5c (104926007): ras-related protein Rab-5C [K07889]
* 104933016: ras-related protein rab7 [K07897; EC 3.6.5.2]
* 104933106: ras-related protein rab7 [K07897; EC 3.6.5.2]
* si:dkey-13a21.4 (104939439): ras-related protein rab7 [K07897; EC 3.6.5.2]
* cyba (104927415): cytochrome b-245 light chain [K08009]
* ncf2 (104928991): neutrophil cytosol factor 2 [K08010]
* ncf1 (104921787): neutrophil cytosol factor 1 [K08011]
* ncf4 (104925463): neutrophil cytosol factor 4 [K08012]
* canx (104934864): calnexin isoform X3 [K08054]
* calr (104929336): calreticulin [K08057]
* calr3b (104931427): calreticulin [K08057]
* 104940285: calreticulin [K08057]
* pik3r4 (104938551): phosphoinositide 3-kinase regulatory subunit 4 isoform X1 [K08333; EC 2.7.11.1]
* becn1 (104930972): beclin-1 [K08334]
* atg12 (104929801): ubiquitin-like protein ATG12 [K08336]
* atg7 (104919333): ubiquitin-like modifier-activating enzyme ATG7 [K08337]
* atg5 (109138725): autophagy protein 5 [K08339]
* gabarapa (104923964): gamma-aminobutyric acid receptor-associated protein [K08341]
* zgc:92606 (104929025): gamma-aminobutyric acid receptor-associated protein-like 1 [K08341]
* gabarapl2 (104933813): gamma-aminobutyric acid receptor-associated protein-like 2 [K08341]
* 104937788: gamma-aminobutyric acid receptor-associated protein-like 2 [K08341]
* atg4c (104919028): cysteine protease ATG4C [K08342; EC 3.4.22.-]
* atg4b (104926020): cysteine protease ATG4B isoform X3 [K08342; EC 3.4.22.-]
* atg4da (104926657): cysteine protease ATG4D [K08342; EC 3.4.22.-]
* 104932225: cysteine protease ATG4D [K08342; EC 3.4.22.-]
* atg3 (104936450): ubiquitin-like-conjugating enzyme ATG3 isoform X3 [K08343]
* stx7l (104929766): syntaxin-7 [K08488]
* stx18 (104927938): syntaxin-18 [K08492]
* snap23.1 (104920057): synaptosomal-associated protein 23 isoform X1 [K08508]
* vamp7 (104920591): vesicle-associated membrane protein 7 [K08515]
* sec22bb (104918424): vesicle-trafficking protein SEC22b isoform X1 [K08517]
* sec22ba (104920915): vesicle-trafficking protein SEC22b [K08517]
* sec61b (104923021): protein transport protein Sec61 subunit beta [K09481]
* colec12 (104926162): collectin-12 [K10062]
* colec12 (104929559): collectin-12 [K10062]
* colec11 (104922147): collectin-11 isoform X2 [K10066]
* 104936421: mannose-binding protein C [K10068]
* m6pr (104929022): cation-dependent mannose-6-phosphate receptor [K10089]
* tlr18 (104923941): toll-like receptor 2 type-2 [K10159]
* 104934739: toll-like receptor 2 [K10159]
* 104938453: toll-like receptor 2 type-2 [K10159]
* 104918033: toll-like receptor 6 [K10169]
* dync1h1 (104931694): cytoplasmic dynein 1 heavy chain 1 isoform X2 [K10413]
* 104920114: cytoplasmic dynein 2 heavy chain 1 [K10414]
* dync1i1a (104922839): cytoplasmic dynein 1 intermediate chain 1 isoform X1 [K10415]
* dync1i2a (104927776): cytoplasmic dynein 1 intermediate chain 2 isoform X1 [K10415]
* 104933936: cytoplasmic dynein 1 intermediate chain 2-like isoform X1 [K10415]
* dync1li1 (104922056): cytoplasmic dynein 1 light intermediate chain 1 isoform X2 [K10416]
* dync1li2 (104922709): cytoplasmic dynein 1 light intermediate chain 2 isoform X1 [K10416]
* dync2li1 (104928427): cytoplasmic dynein 2 light intermediate chain 1 [K10417]
* dynll1 (104921657): dynein light chain 2, cytoplasmic [K10418]
* dynll2a (104923525): dynein light chain 2, cytoplasmic [K10418]
* dynll2b (104932894): dynein light chain 2, cytoplasmic [K10418]
* dynlrb1 (104936808): dynein light chain roadblock-type 1 [K10419]
* dynlrb2 (109137416): dynein light chain roadblock-type 2 [K10419]
* dynlt3 (104932353): dynein light chain Tctex-type 3 [K10420]
* 104937236: dynein light chain Tctex-type 1-like [K10420]
* dctn2 (104919969): dynactin subunit 2 isoform X1 [K10424]
* dctn3 (109138719): dynactin subunit 3 [K10425]
* dctn4 (104924210): dynactin subunit 4 isoform X1 [K10426]
* dctn5 (104917636): dynactin subunit 5 [K10427]
* 104923984: dynactin subunit 6 [K10428]
* dctn6 (104930924): dynactin subunit 6 [K10428]
* map1lc3c (104927321): microtubule-associated proteins 1A/1B light chain 3C [K10435]
* map1lc3cl (104934093): microtubule-associated proteins 1A/1B light chain 3C [K10435]
* map1lc3a (104936809): microtubule-associated proteins 1A/1B light chain 3A isoform X1 [K10435]
* map1lc3b (104938582): microtubule-associated proteins 1A/1B light chain 3B [K10435]
* sec61a1a (104930493): protein transport protein Sec61 subunit alpha-like 1 [K10956]
* 104938919: protein transport protein Sec61 subunit alpha-like 1 [K10956]
* 104920732: aminopeptidase Ey [K11140; EC 3.4.11.2]
* 104920734: aminopeptidase N [K11140; EC 3.4.11.2]
* anpeplb (104936625): aminopeptidase N [K11140; EC 3.4.11.2]
* 104937279: aminopeptidase N [K11140; EC 3.4.11.2]
* 104937280: aminopeptidase Ey [K11140; EC 3.4.11.2]
* hgs (104918631): hepatocyte growth factor-regulated tyrosine kinase substrate isoform X1 [K12182]
* eea1 (104924369): early endosome antigen 1 isoform X1 [K12478]
* nos1 (104923687): nitric oxide synthase, brain [K13240; EC 1.14.13.39]
* stx4 (104928969): syntaxin-4 [K13502]
* vamp2 (104920014): vesicle-associated membrane protein 2 [K13504]
* 104935004: vesicle-associated membrane protein 2 [K13504]
* vamp3 (104938366): vesicle-associated membrane protein 3 [K13505]
* 104928913: syntaxin-12 [K13813]
* 104939014: syntaxin-12 [K13813]
* coro1a (104930708): coronin-1C-A [K13882]
* rilp (104922874): RILP-like protein 1 isoform X1 [K13883]
* marco (104939126): macrophage receptor MARCO [K13884]
* scarb1 (104934123): scavenger receptor class B member 1 isoform X1 [K13885]
* 104935656: lysozyme C [K13915; EC 3.2.1.17]
* 104937022: lysozyme C [K13915; EC 3.2.1.17]
* 109138459: lysozyme C [K13915; EC 3.2.1.17]
* actr1b (104936322): beta-centractin [K16575]
* actr10 (104919816): actin-related protein 10 [K16576]
* thbs1b (104926707): thrombospondin-1-like [K16857]
* thbs1a (104934764): thrombospondin-1 [K16857]
* atg16l1 (104932701): autophagy-related protein 16-1 isoform X1 [K17890]
* rubcn (104923513): run domain Beclin-1-interacting and cysteine-rich domain-containing protein isoform X1 [K19330]
* rabgef1 (104918956): rab5 GDP/GTP exchange factor [K20131]
* 104920286: rab5 GDP/GTP exchange factor [K20131]
* rabgef1l (104924731): rab5 GDP/GTP exchange factor [K20131]
* 104918355: oxysterol-binding protein-related protein 2 [K20174]
* osbpl1a (104919106): oxysterol-binding protein-related protein 1 isoform X1 [K20174]
* 104939155: oxysterol-binding protein-related protein 2-like [K20174]
* vps11 (104935116): vacuolar protein sorting-associated protein 11 homolog [K20179]
* vps16 (104934016): vacuolar protein sorting-associated protein 16 homolog [K20180]
* vps18 (104929762): vacuolar protein sorting-associated protein 18 homolog [K20181]
* vps33a (104921712): vacuolar protein sorting-associated protein 33A [K20182]
* vps39 (104935355): vam6/Vps39-like protein isoform X1 [K20183]
* vps41 (104925286): vacuolar protein sorting-associated protein 41 homolog [K20184]
* mon1a (104922205): vacuolar fusion protein MON1 homolog A [K20195]
* mon1bb (104930958): vacuolar fusion protein MON1 homolog B [K20195]
* uvrag (104931786): UV radiation resistance-associated gene protein [K21249]
* cybb (104937235): cytochrome b-245 heavy chain [K21421; EC 1.-.-.-]
* hvcn1 (104928741): voltage-gated hydrogen channel 1 [K22644]
* dnm2a (104918589): dynamin-2 isoform X1 [K23484; EC 3.6.5.5]
* dnm2b (104925389): dynamin-2 isoform X1 [K23484; EC 3.6.5.5]
* 104918054: LOW QUALITY PROTEIN: vacuolar fusion protein CCZ1 homolog [K27045]
* ccz1 (109141512): vacuolar fusion protein CCZ1 homolog [K27045]
* gapvd1 (109142541): GTPase-activating protein and VPS9 domain-containing protein 1 isoform X1 [K27566]
